One subsystem of EMBL GEMs Nocardia puris NBRC 108233, a genome-scale metabolic model of Nocardia puris NBRC 108233: 3 reactions and 3 genes.
The model file names no subsystems; reactions are grouped by the subsystem or pathway that their identifiers have in BiGG, VMH, KEGG or MetaCyc, so a group may be only a fragment of its pathway.

- FADH2 + Ubiquinone => FAD + Ubiquinol in the cytosol. Succinate dehydrogenase cytochrome b, encoded by WP_067507039.1.
- NADH + 2 Rubredoxin oxidized => H+ + NAD+ + 2 Rubredoxin reduced in the cytosol. Rubredoxin oxidoreductase, encoded by WP_067501439.1 and WP_067507721.1.
- 4 H+ + O2 + 4 Rubredoxin reduced => 2 H2O + 4 Rubredoxin oxidized in the cytosol. Rubredoxin oxygen reductase, no gene assigned.

Genes: WP_067501439.1, WP_067507721.1, WP_067507039.1

Subsystem: Energy Metabolism